Lipopolysaccharide biosynthesis in Candidatus Methylospira mobilis

Class: Bacterial outer membrane biogenesis. Proteins placed by automatic annotation (unreviewed entries).

Member: 3-deoxy-8-phosphooctulonate synthase (EC 2.5.1.55). Genes: kdsA (F6R98_16535, A0A5Q0BKD5)
  D-arabinose 5-phosphate + phosphoenolpyruvate + H2O = 3-deoxy-alpha-D-manno-2-octulosonate-8-phosphate + phosphate [RHEA:14053]
